Pentose and glucuronate interconversions in Kytococcus sedentarius 262 KSED
Subsystem of AGORA2 Kytococcus sedentarius 262 KSED, a genome-scale metabolic model of Kytococcus sedentarius 262 KSED, version 2.01. It holds 3 reactions and 5 genes.
Reactions are grouped by the subsystem they have in other AGORA2 strains.

reaction | equation | compartment | EC | gene rule | PMID
L-arabinitol:NADP oxidoreductase | L-arabinitol + Nicotinamide adenine dinucleotide phosphate <=> L-arabinose + proton + Nicotinamide adenine dinucleotide phosphate - reduced | cytoplasm | 1.1.1.21 | Kytococcus_sedentarius_262_KSED__.RAST.CDS.1976 or Kytococcus_sedentarius_262_KSED__.RAST.CDS.304 or Kytococcus_sedentarius_262_KSED__.RAST.CDS.1961 | -
Rhamnulokinase | ATP + L-xylulose <=> ADP + proton + L-Xylulose 1-phosphate | cytoplasm | 2.7.1.5 | Kytococcus_sedentarius_262_KSED__.RAST.CDS.716 | -
xylose isomerase | aldehydo-D-xylose <=> D-xylulose | cytoplasm | 5.3.1.5 | Kytococcus_sedentarius_262_KSED__.RAST.CDS.1796 | -

Genes: Kytococcus_sedentarius_262_KSED__.RAST.CDS.1976, Kytococcus_sedentarius_262_KSED__.RAST.CDS.304, Kytococcus_sedentarius_262_KSED__.RAST.CDS.1961, Kytococcus_sedentarius_262_KSED__.RAST.CDS.716, Kytococcus_sedentarius_262_KSED__.RAST.CDS.1796